MapMan bin: Secondary metabolism > terpenoids > carotenoid biosynthesis > xanthophylls > carotenoid hydroxylase activities > carotenoid beta-ring hydroxylase (LUT5)
Species: Dioscorea dumetorum
Database: MapMan bin assignment (PLAZA 5.0)
Identifier: 9.1.6.2.1.2
Parent bin: Secondary metabolism > terpenoids > carotenoid biosynthesis > xanthophylls > carotenoid hydroxylase activities

Genes assigned to this bin (1):
- DDU689G0237
